MapMan bin: Protein homeostasis > ubiquitin-proteasome system > ubiquitin-fold protein conjugation > Cullin-based ubiquitylation complexes > CUL4-DDB1 E3 ubiquitin ligase complexes > COP10-DET1 module > regulator component DET1
Species: Cucumis sativus L.
Database: MapMan bin assignment (PLAZA 5.0)
Identifier: 19.2.2.8.3.3.2
Parent bin: Protein homeostasis > ubiquitin-proteasome system > ubiquitin-fold protein conjugation > Cullin-based ubiquitylation complexes > CUL4-DDB1 E3 ubiquitin ligase complexes > COP10-DET1 module

Genes assigned to this bin (1):
- CsaV3_3G010030
